L-lysine biosynthesis via DAP pathway in Aliidiomarina iranensis

Class: Amino-acid biosynthesis. Proteins placed by automatic annotation (unreviewed entries).

Sub-pathway: (S)-tetrahydrodipicolinate from L-aspartate
Step 1 of 4: aspartate kinase (EC 2.7.2.4). Genes: CWE08_05080 (A0A432W138)
  L-aspartate + ATP = 4-phospho-L-aspartate + ADP [RHEA:23776]
Step 1 of 4: aspartate kinase (EC 2.7.2.4); homoserine dehydrogenase (EC 1.1.1.3). Genes: CWE08_10930 (A0A432VR42)
  L-aspartate + ATP = 4-phospho-L-aspartate + ADP [RHEA:23776]
  L-homoserine + NAD(+) = L-aspartate 4-semialdehyde + NADH + H(+) [RHEA:15757]
  L-homoserine + NADP(+) = L-aspartate 4-semialdehyde + NADPH + H(+) [RHEA:15761]
Step 2 of 4: aspartate-semialdehyde dehydrogenase (EC 1.2.1.11). Genes: asd (CWE08_05905, A0A432VWN9)
  L-aspartate 4-semialdehyde + phosphate + NADP(+) = 4-phospho-L-aspartate + NADPH + H(+) [RHEA:24284]
Step 3 of 4: 4-hydroxy-tetrahydrodipicolinate synthase (EC 4.3.3.7). Genes: dapA (CWE08_03245, A0A432VZN9)
  L-aspartate 4-semialdehyde + pyruvate = (2S,4S)-4-hydroxy-2,3,4,5-tetrahydrodipicolinate + H2O + H(+) [RHEA:34171]
Step 4 of 4: 4-hydroxy-tetrahydrodipicolinate reductase (EC 1.17.1.8). Genes: dapB (CWE08_06180, A0A432VWX2)
  (S)-2,3,4,5-tetrahydrodipicolinate + NADP(+) + H2O = (2S,4S)-4-hydroxy-2,3,4,5-tetrahydrodipicolinate + NADPH + H(+) [RHEA:35331]
  (S)-2,3,4,5-tetrahydrodipicolinate + NAD(+) + H2O = (2S,4S)-4-hydroxy-2,3,4,5-tetrahydrodipicolinate + NADH + H(+) [RHEA:35323]

Sub-pathway: LL-2,6-diaminopimelate from (S)-tetrahydrodipicolinate (succinylase route)
Step 1 of 3: 2,3,4,5-tetrahydropyridine-2,6-dicarboxylate N-succinyltransferase (EC 2.3.1.117). Genes: dapD (CWE08_05055, A0A432W0K6)
  (S)-2,3,4,5-tetrahydrodipicolinate + succinyl-CoA + H2O = (S)-2-succinylamino-6-oxoheptanedioate + CoA [RHEA:17325]
Step 3 of 3: succinyl-diaminopimelate desuccinylase (EC 3.5.1.18). Genes: dapE (CWE08_03270, A0A432VZQ9)
  N-succinyl-(2S,6S)-2,6-diaminopimelate + H2O = (2S,6S)-2,6-diaminopimelate + succinate [RHEA:22608]

Sub-pathway: DL-2,6-diaminopimelate from LL-2,6-diaminopimelate
Step 1 of 1: diaminopimelate epimerase (EC 5.1.1.7). Genes: dapF (CWE08_11065, A0A432VR67)
  (2S,6S)-2,6-diaminopimelate = meso-2,6-diaminopimelate [RHEA:15393]

Sub-pathway: L-lysine from DL-2,6-diaminopimelate
Step 1 of 1: diaminopimelate decarboxylase (EC 4.1.1.20). Genes: lysA (CWE08_11070, A0A432VRG2)
  meso-2,6-diaminopimelate + H(+) = L-lysine + CO2 [RHEA:15101]
